gallate degradation III (anaerobic) in Saccharina japonica
Subsystem of sjapgem S.japonica carotenoid curated, a genome-scale metabolic model of Saccharina japonica. It holds 3 reactions and 6 genes.

1. phosphate acetyltransferase
   phosphate + acetyl-CoA <=> acetyl phosphate + CoA  (cytosol)
   Genes: (SJ07682) or (SJ04728)

2. (S)-3-hydroxybutanoyl-CoA dehydrogenase
   (S)-3-hydroxybutanoyl-CoA <=> H2O + crotonyl-CoA  (cytosol)
   Genes: (SJ03913) or (SJ07211) or (SJ03584)

3. butanoyl-CoA dehydrogenase
   a reduced electron-transfer flavoprotein + crotonyl-CoA => an oxidized electron-transfer flavoprotein + butanoyl-CoA + H+  (cytosol)
   Genes: SJ19669

Genes: SJ19669, SJ07682, SJ04728, SJ03913, SJ07211, SJ03584